Organism: Pontibacter mangrovi. Proteins placed by automatic annotation (unreviewed entries).

Member: acyl phosphate:glycerol-3-phosphate acyltransferase (EC 2.3.1.275). Genes: plsY (FJM65_03635, A0A501W9D0)
  an acyl phosphate + sn-glycerol 3-phosphate = a 1-acyl-sn-glycero-3-phosphate + phosphate [RHEA:34075]
Member: phosphate acyltransferase (EC 2.3.1.274). Genes: plsX (FJM65_18735, A0A501VWM5)
  a fatty acyl-[ACP] + phosphate = an acyl phosphate + holo-[ACP] [RHEA:42292]

Pathway: phospholipid metabolism (lipid metabolism) in Pontibacter mangrovi.
